Organism: Triticum turgidum
Source: MapMan bin assignment (PLAZA 5.0)

Genes assigned to this bin (6):
TRITD1Bv1G047620, TRITD6Av1G072540, TRITD1Av1G035610, TRITD1Av1G095730, TRITD6Bv1G077060, TRITD1Bv1G099930

MapMan bin: Protein modification > phosphorylation > protein serine/threonine phosphatase superfamily > PPP Fe-Zn-dependent phosphatase families > PP2A-class  phosphatase complexes > regulatory component B2
Identifier: 18.4.25.1.2.4
Parent bin: Protein modification > phosphorylation > protein serine/threonine phosphatase superfamily > PPP Fe-Zn-dependent phosphatase families > PP2A-class  phosphatase complexes
